Galactose metabolism in Mucilaginibacter ginsenosidivorans

Class: Carbohydrate metabolism. Proteins placed by automatic annotation (unreviewed entries).

Member: galactokinase (EC 2.7.1.6). Genes: galK (FRZ54_13760, A0A5B8UWR4)
  alpha-D-galactose + ATP = alpha-D-galactose 1-phosphate + ADP + H(+) [RHEA:13553]
Member: UDP-glucose 4-epimerase (EC 5.1.3.2). Genes: galE (FRZ54_09105, A0A5B8UUE5)
  UDP-alpha-D-glucose = UDP-alpha-D-galactose [RHEA:22168]
